Organism: Syntrophobacter fumaroxidans MPOB, genome GCF_000014965.1 (Thermodesulfobacteriota); 9 of 9 orthologous groups of one pathway present.

- LpxA, Acyl-[acyl carrier protein]--UDP-N-acetylglucosamine O-acyltransferase (COG1043; EC 2.3.1.129): SFUM_RS19390 (WP_011700544.1, 258 aa)
- LpxC, UDP-3-O-acyl-N-acetylglucosamine deacetylase (COG0774; EC 3.5.1.108): SFUM_RS09975 (WP_167321333.1, 315 aa)
- LpxD, UDP-3-O-[3-hydroxymyristoyl] glucosamine N-acyltransferase (COG1044; EC 2.3.1.191): SFUM_RS19380 (WP_011700542.1, 355 aa)
- LpxB, Lipid A disaccharide synthetase (COG0763; EC 2.4.1.182): SFUM_RS19405 (WP_011700546.1, 384 aa)
- LpxK, Tetraacyldisaccharide-1-P 4'-kinase (Lipid A 4'-kinase) (COG1663; EC 2.7.1.130): SFUM_RS01765 (WP_011697219.1, 381 aa)
- KdsA, 3-deoxy-D-manno-octulosonic acid (KDO) 8-phosphate synthase (COG2877; EC 2.5.1.55): SFUM_RS10735 (WP_011698926.1, 288 aa)
- KdsB, CMP-2-keto-3-deoxyoctulosonic acid synthetase (COG1212; EC 2.7.7.38): SFUM_RS00060 (WP_011696887.1, 250 aa)
- KdtA, 3-deoxy-D-manno-octulosonic-acid transferase (COG1519; EC 2.4.99.12;EC 2.4.99.13): SFUM_RS12780 (WP_011699322.1, 434 aa), SFUM_RS19410 (WP_011700547.1, 454 aa)
- LpxP, Palmitoleoyl-ACP: Kdo2-lipid-IV acyltransferase (COG1560; EC 2.3.1.242): SFUM_RS01915 (WP_011697249.1, 299 aa)

Pathway or system: Lipid A biosynthesis.
